Pentose phosphate pathway in Paracoccus hibiscisoli

Class: Carbohydrate degradation. Proteins placed by automatic annotation (unreviewed entries).

Sub-pathway: D-ribose 5-phosphate from D-ribulose 5-phosphate (non-oxidative stage)
Step 1 of 1: ribose-5-phosphate isomerase (EC 5.3.1.6). Genes: rpiA (FA740_14660, A0A4U0QLC3)
  aldehydo-D-ribose 5-phosphate = D-ribulose 5-phosphate [RHEA:14657]

Sub-pathway: D-glyceraldehyde 3-phosphate and beta-D-fructose 6-phosphate from D-ribose 5-phosphate and D-xylulose 5-phosphate (non-oxidative stage)
Step 2 of 3: transaldolase (EC 2.2.1.2). Genes: fsa (FA740_00035, A0A4U0R1J6)
  D-sedoheptulose 7-phosphate + D-glyceraldehyde 3-phosphate = D-erythrose 4-phosphate + beta-D-fructose 6-phosphate [RHEA:17053]

Sub-pathway: D-ribulose 5-phosphate from D-glucose 6-phosphate (oxidative stage)
Step 1 of 3: glucose-6-phosphate dehydrogenase (NADP(+)) (EC 1.1.1.49); glucose-6-phosphate dehydrogenase [NAD(P)(+)] (EC 1.1.1.363). Genes: zwf (FA740_11420, A0A4U0QPI2)
  D-glucose 6-phosphate + NADP(+) = 6-phospho-D-glucono-1,5-lactone + NADPH + H(+) [RHEA:15841]
Step 2 of 3: 6-phosphogluconolactonase (EC 3.1.1.31). Genes: pgl (FA740_11425, A0A4U0QRA1)
  6-phospho-D-glucono-1,5-lactone + H2O = 6-phospho-D-gluconate + H(+) [RHEA:12556]
Step 3 of 3: phosphogluconate dehydrogenase (NADP(+)-dependent, decarboxylating) (EC 1.1.1.44). Genes: gndA (FA740_14740, A0A4U0QN89)
  6-phospho-D-gluconate + NADP(+) = D-ribulose 5-phosphate + CO2 + NADPH [RHEA:10116]
